MapMan bin: Protein modification > phosphorylation > TKL protein kinase superfamily > LRR-X protein kinase families > protein kinase (LRR-Xb)
Species: Oropetium thomaeum
Database: MapMan bin assignment (PLAZA 5.0)
Identifier: 18.4.1.10.2
Parent bin: Protein modification > phosphorylation > TKL protein kinase superfamily > LRR-X protein kinase families

Genes assigned to this bin (15):
Ot_Chr1_gn31412, Ot_Chr1_gn30935, Ot_Chr6_gn37132, Ot_Chr2_g25302, Ot_Chr7_gn38377, Ot_Chr1_gn31305, Ot_Chr1_gn31585, Ot_Chr7_gn37991, Ot_Chr9_gn39698, Ot_Chr6_gn37126, Ot_Chr1_gn31384, Ot_Chr2_gn32704, Ot_Chr3_g26323, Ot_Chr2_gn33088, Ot_Chr1_gn31383
